Tetrahydrofolate interconversion in Acinetobacter ursingii ANC 3649

Class: One-carbon metabolism. Proteins placed by automatic annotation (unreviewed entries).

Member: glycine hydroxymethyltransferase (EC 2.1.2.1). Genes: glyA (F942_01880, N9DF59)
  (6R)-5,10-methylene-5,6,7,8-tetrahydrofolate + glycine + H2O = (6S)-5,6,7,8-tetrahydrofolate + L-serine [RHEA:15481]
Member: methylenetetrahydrofolate reductase (NADH) (EC 1.5.1.54); methylenetetrahydrofolate reductase [NAD(P)H] (EC 1.5.1.20). Genes: F942_02593 (N9DE26)
  (6S)-5-methyl-5,6,7,8-tetrahydrofolate + NAD(+) = (6R)-5,10-methylene-5,6,7,8-tetrahydrofolate + NADH + H(+) [RHEA:19821]
Member: methylenetetrahydrofolate dehydrogenase (NADP(+)) (EC 1.5.1.5); methenyltetrahydrofolate cyclohydrolase (EC 3.5.4.9). Genes: folD (F942_03604, N9D5D6)
  (6R)-5,10-methylene-5,6,7,8-tetrahydrofolate + NADP(+) = (6R)-5,10-methenyltetrahydrofolate + NADPH [RHEA:22812]
  (6R)-5,10-methenyltetrahydrofolate + H2O = (6R)-10-formyltetrahydrofolate + H(+) [RHEA:23700]
Member: methenyltetrahydrofolate cyclohydrolase (EC 3.5.4.9); methylenetetrahydrofolate dehydrogenase (NADP(+)) (EC 1.5.1.5). Genes: folD (F942_01689, N9C1D3)
  (6R)-5,10-methenyltetrahydrofolate + H2O = (6R)-10-formyltetrahydrofolate + H(+) [RHEA:23700]
  (6R)-5,10-methylene-5,6,7,8-tetrahydrofolate + NADP(+) = (6R)-5,10-methenyltetrahydrofolate + NADPH [RHEA:22812]
